Terpenoid backbone biosynthesis in Citrobacter rodentium ICC168
Subsystem of AGORA2 Citrobacter rodentium ICC168, a genome-scale metabolic model of Citrobacter rodentium ICC168, version 2.01. It holds 15 reactions and 9 genes.

1. 1-deoxy-D-xylulose 5-phosphate synthase, EC 4.1.3.37
   Glyceraldehyde 3-phosphate + proton + Pyruvate -> Carbon dioxide + 1-deoxy-D-xylulose 5-phosphate  (cytosol)
   Genes: ROD_RS02355

2. 1-deoxy-D-xylulose reductoisomerase, reversible, EC 1.1.1.267
   1-deoxy-D-xylulose 5-phosphate + proton + Nicotinamide adenine dinucleotide phosphate - reduced <-> 2-C-methyl-D-erythritol 4-phosphate + Nicotinamide adenine dinucleotide phosphate  (cytosol)
   Genes: ROD_RS00890

3. 2-C-methyl-D-erythritol 4-phosphate cytidylyltransferase, EC 2.7.7.60
   2-C-methyl-D-erythritol 4-phosphate + CTP + proton -> 4-(cytidine 5-diphospho)-2-C-methyl-D-erythritol + Diphosphate  (cytosol)
   Genes: ROD_RS15065

4. 4-(cytidine 5-diphospho)-2-C-methyl-D-erythritol kinase, EC 2.7.1.148
   4-(cytidine 5-diphospho)-2-C-methyl-D-erythritol + ATP -> 2-phospho-4-(cytidine 5-diphospho)-2-C-methyl-D-erythritol + ADP + proton  (cytosol)
   Genes: ROD_RS08935

5. 2-C-methyl-D-erythritol 2,4-cyclodiphosphate synthase, EC 4.6.1.12
   2-phospho-4-(cytidine 5-diphospho)-2-C-methyl-D-erythritol -> 2-C-methyl-D-erythritol 2,4-cyclodiphosphate + CMP  (cytosol)
   Genes: ROD_RS15070

6. 2C-methyl-D-erythritol 2,4 cyclodiphosphate dehydratase, EC 1.17.7.1
   2-C-methyl-D-erythritol 2,4-cyclodiphosphate + Nicotinamide adenine dinucleotide - reduced -> 1-hydroxy-2-methyl-2-(E)-butenyl 4-diphosphate + Water + Nicotinamide adenine dinucleotide  (cytosol)
   Genes: ROD_RS12150

7. 1-hydroxy-2-methyl-2-(E)-butenyl 4-diphosphate reductase (dmpp), EC 1.17.1.2
   1-hydroxy-2-methyl-2-(E)-butenyl 4-diphosphate + proton + Nicotinamide adenine dinucleotide - reduced -> Dimethylallyl diphosphate + Water + Nicotinamide adenine dinucleotide  (cytosol)
   Genes: ROD_RS00145

8. 4-hydroxy-3-methylbut-2-enyl diphosphate reductase (NADP), reversible, EC 1.17.1.2
   1-hydroxy-2-methyl-2-(E)-butenyl 4-diphosphate + proton + Nicotinamide adenine dinucleotide phosphate - reduced <-> Dimethylallyl diphosphate + Water + Nicotinamide adenine dinucleotide phosphate  (cytosol)
   Genes: ROD_RS00145

9. 1-hydroxy-2-methyl-2-(E)-butenyl 4-diphosphate reductase (ipdp), EC 1.17.1.2
   1-hydroxy-2-methyl-2-(E)-butenyl 4-diphosphate + proton + Nicotinamide adenine dinucleotide - reduced -> Water + Isopentenyl diphosphate + Nicotinamide adenine dinucleotide  (cytosol)
   Genes: ROD_RS00145

10. geranylgeranyltranstransferase, EC 2.5.1.81
   2-trans,6-trans,10-trans-geranylgeranyl diphosphate(3-) + Isopentenyl diphosphate -> all-trans-Pentaprenyl diphosphate + Diphosphate  (cytosol)
   Genes: ROD_RS22890

11. trans-pentaprenyltranstransferase, EC 2.5.1.90
   Isopentenyl diphosphate + all-trans-Pentaprenyl diphosphate -> all-trans-Hexaprenyl diphosphate + Diphosphate  (cytosol)
   Genes: ROD_RS22890

12. trans-hexaprenyltranstransferase, EC 2.5.1.30
   all-trans-Hexaprenyl diphosphate + Isopentenyl diphosphate -> all-trans-Heptaprenyl diphosphate + Diphosphate  (cytosol)
   Genes: ROD_RS22890

13. all-trans-Heptaprenyltransferase, EC 2.5.1.90
   all-trans-Heptaprenyl diphosphate + Isopentenyl diphosphate -> all-trans-Octaprenyl diphosphate + Diphosphate  (cytosol)
   Genes: ROD_RS22890

14. isopentenyl-diphosphateNAD(P)+ oxidoreductase, EC 1.17.1.2
   1-hydroxy-2-methyl-2-(E)-butenyl 4-diphosphate + proton + Nicotinamide adenine dinucleotide phosphate - reduced -> Water + Isopentenyl diphosphate + Nicotinamide adenine dinucleotide phosphate  (cytosol)
   Genes: ROD_RS00145

15. solanesyl-diphosphate:4-hydroxybenzoate nonaprenyltransferase
   4-hydroxybenzoate + all-trans-Nonaprenyl diphosphate; solanesyl diphosphate <-> Nonaprenyl-4-hydroxybenzoate + Diphosphate  (cytosol)
   Genes: ROD_RS18250